Gut microbiome atlas model msp_0861: Valine, leucine and isoleucine biosynthesis
Organism: unclassified Oscillibacter (metagenomic species pangenome msp_0861)
12 reactions.
The model file names no subsystems; reactions are grouped by the subsystem or pathway that their identifiers have in BiGG, VMH, KEGG or MetaCyc, so a group may be only a fragment of its pathway.

- NADH + CO2 + 2-Oxobutyrate ⇌ NAD + D-erythro-3-Methylmalate in the cytosol. rxn00735 (EC 1.1.1.85), no gene assigned.
- H2O + Citraconate ⇌ D-erythro-3-Methylmalate in the cytosol. rxn02751, no gene assigned.
- H2O + Acetyl-CoA + 3-Methyl-2-oxobutanoate → CoA + H+ + 2-Isopropylmalate in the cytosol. 3-Carboxy-3-hydroxy-4-methylpentanoate 3-methyl-2-oxobutanoate-lyase (EC 2.3.3.13, 4.1.3.12), no gene assigned.
- 2-Isopropylmalate ⇌ H2O + 2-Isopropylmaleate in the cytosol. 2-Isopropylmalate hydro-lyase (EC 4.2.1.33), no gene assigned.
- 3-Isopropylmalate ⇌ H2O + 2-Isopropylmaleate in the cytosol. 3-Isopropylmalate hydro-lyase (EC 4.2.1.33), no gene assigned.
- D-Citramalate ⇌ H2O + Citraconate in the cytosol. (R)-2-Methylmalate hydro-lyase (EC 4.2.1.35), no gene assigned.
- NAD + 3-Isopropylmalate ⇌ NADH + H+ + 2-isopropyl-3-oxosuccinate in the cytosol. 3-Isopropylmalate:NAD+ oxidoreductase (EC 1.1.1.85), no gene assigned.
- NADPH + H+ + 2-Oxo-3-hydroxyisovalerate → NADP + 2,3-Dihydroxy-isovalerate in the cytosol. (R)-2,3-Dihydroxy-3-methylbutanoate:NADP+ oxidoreductase (EC 1.1.1.86), no gene assigned.
- Pyruvate + H+ + 2-Oxobutyrate → CO2 + 2-Aceto-2-hydroxybutanoate in the cytosol. 2-aceto-2-hydroxybutanoate synthase (EC 4.1.3.18), no gene assigned.
- 2-Aceto-2-hydroxybutanoate ⇌ (R)-3-Hydroxy-3-methyl-2-oxopentanoate in the cytosol. (S)-2-Aceto-2-hydroxybutanoate:NADP+ oxidoreductase (isomerizing) (EC 1.1.1.86, 5.4.99.3), no gene assigned.
- NADPH + H+ + (R)-3-Hydroxy-3-methyl-2-oxopentanoate → NADP + 2,3-Dihydroxy-3-methylvalerate in the cytosol. (R)-2,3-Dihydroxy-3-methylpentanoate:NADP+ oxidoreductase (EC 1.1.1.86), no gene assigned.
- 2,3-Dihydroxy-3-methylvalerate → H2O + 3MOP in the cytosol. (R)-2,3-Dihydroxy-3-methylpentanoate hydro-lyase (EC 4.2.1.9), no gene assigned.